Pathway: Citrate cycle (TCA cycle) - Cytobacillus gottheilii
KEGG pathway cgot00020
Organism: Cytobacillus gottheilii (Prokaryotes > Bacteria > Bacilli > Cytobacillus)
Projected from a reference pathway through KEGG orthologs, so not all of it need apply to this organism.
Only part of this genome's gene assignments is listed here.
Class: Metabolism > Carbohydrate metabolism

[Citrate cycle, second carbon oxidation, 2-oxoglutarate => oxaloacetate (module M00011, complete in this genome)]
1) 2-Oxoglutarate + Enzyme N6-(lipoyl)lysine => [Dihydrolipoyllysine-residue succinyltransferase] S-succinyldihydrolipoyllysine. 2-Oxoglutarate + Thiamin diphosphate <=> 3-Carboxy-1-hydroxypropyl-ThPP + CO2 (R00621, EC 1.2.4.2). Catalysed by 2-oxoglutarate dehydrogenase E1 component: J1899_11700, J1899_12480. Then: 3-Carboxy-1-hydroxypropyl-ThPP + Enzyme N6-(lipoyl)lysine <=> [Dihydrolipoyllysine-residue succinyltransferase] S-succinyldihydrolipoyllysine + Thiamin diphosphate (R03316, EC 1.2.4.2). Catalysed by 2-oxoglutarate dehydrogenase E1 component: J1899_11700, J1899_12480. Alternatively: 2-Oxoglutarate + Enzyme N6-(lipoyl)lysine <=> [Dihydrolipoyllysine-residue succinyltransferase] S-succinyldihydrolipoyllysine + CO2 (R01700, EC 1.2.4.2). Catalysed by 2-oxoglutarate dehydrogenase E1 component: J1899_11700, J1899_12480.
2) [Dihydrolipoyllysine-residue succinyltransferase] S-succinyldihydrolipoyllysine <=> Succinyl-CoA + Enzyme N6-(dihydrolipoyl)lysine. Succinyl-CoA + Enzyme N6-(dihydrolipoyl)lysine <=> CoA + [Dihydrolipoyllysine-residue succinyltransferase] S-succinyldihydrolipoyllysine (R02570, EC 2.3.1.61). Catalysed by 2-oxoglutarate dehydrogenase E2 component (dihydrolipoamide succinyltransferase): odhB (J1899_11695), odhB (J1899_12475).
3) Enzyme N6-(dihydrolipoyl)lysine <=> Enzyme N6-(lipoyl)lysine. Enzyme N6-(dihydrolipoyl)lysine + NAD+ <=> Enzyme N6-(lipoyl)lysine + NADH + H+ (R07618, EC 1.8.1.4). Catalysed by dihydrolipoyl dehydrogenase: lpdA (J1899_08835), lpdA (J1899_11710), lpdA (J1899_14780), lpdA (J1899_17425).
  Alternative to steps 1-2: 2-Oxoglutarate <=> Succinyl-CoA. 2 Reduced ferredoxin + Succinyl-CoA + CO2 + 2 H+ <=> 2 Oxidized ferredoxin + 2-Oxoglutarate + CoA (R01197, EC 1.2.7.11, 1.2.7.3). Catalysed by 2-oxoglutarate/2-oxoacid ferredoxin oxidoreductase subunit alpha: J1899_10080; 2-oxoglutarate/2-oxoacid ferredoxin oxidoreductase subunit beta: J1899_10085.
4) Succinyl-CoA <=> Succinate. ATP + Succinate + CoA <=> ADP + Orthophosphate + Succinyl-CoA (R00405, EC 6.2.1.5). Catalysed by succinyl-CoA synthetase alpha subunit: sucD (J1899_09600), sucD (J1899_11685); succinyl-CoA synthetase beta subunit: sucC (J1899_09595), sucC (J1899_11690).
5) Succinate <=> Fumarate. Quinone + Succinate <=> Hydroquinone + Fumarate (R02164, EC 1.3.5.1). Catalysed by succinate dehydrogenase flavoprotein subunit: sdhA (J1899_16500); succinate dehydrogenase iron-sulfur subunit: sdhB (J1899_16495).
6) Fumarate <=> (S)-Malate. (S)-Malate <=> Fumarate + H2O (R01082, EC 4.2.1.2). Catalysed by fumarate hydratase, class I: J1899_04315; fumarate hydratase, class II: fumC (J1899_06805).
7) (S)-Malate => Oxaloacetate. (S)-Malate + NAD+ <=> Oxaloacetate + NADH + H+ (R00342, EC 1.1.1.37). Catalysed by malate dehydrogenase: mdh (J1899_16780). Alternatively: (S)-Malate + Quinone <=> Oxaloacetate + Hydroquinone (R00361, EC 1.1.5.4). Catalysed by malate dehydrogenase (quinone): J1899_21625.

[Citrate cycle, first carbon oxidation, oxaloacetate => 2-oxoglutarate (module M00010, complete in this genome)]
1) Oxaloacetate + Acetyl-CoA <=> Citrate. Citrate + CoA <=> Acetyl-CoA + H2O + Oxaloacetate (R00351, EC 2.3.3.1, 2.3.3.5). Catalysed by citrate synthase: mmgD (J1899_11880), citZ (J1899_16790).
2) Citrate <=> Isocitrate. Citrate <=> cis-Aconitate + H2O (R01325, EC 4.2.1.3). Catalysed by aconitate hydratase: acnA (J1899_11525). Then: Isocitrate <=> cis-Aconitate + H2O (R01900, EC 4.2.1.3). Catalysed by aconitate hydratase: acnA. Alternatively: Citrate <=> Isocitrate (R01324, EC 4.2.1.3). Catalysed by aconitate hydratase: acnA.
3) Isocitrate => 2-Oxoglutarate. Isocitrate + NADP+ <=> Oxalosuccinate + NADPH + H+ (R01899, EC 1.1.1.42). Catalysed by isocitrate dehydrogenase: icd (J1899_16785). Then: Oxalosuccinate <=> 2-Oxoglutarate + CO2 (R00268, EC 1.1.1.42). Catalysed by isocitrate dehydrogenase: icd. Alternatively: Isocitrate + NADP+ <=> 2-Oxoglutarate + CO2 + NADPH + H+ (R00267, EC 1.1.1.42). Catalysed by isocitrate dehydrogenase: icd.

[Pyruvate oxidation, pyruvate => acetyl-CoA (module M00307, complete in this genome)]
1) Pyruvate + Thiamin diphosphate => 2-(alpha-Hydroxyethyl)thiamine diphosphate. Pyruvate + Thiamin diphosphate <=> 2-(alpha-Hydroxyethyl)thiamine diphosphate + CO2 (R00014, EC 1.2.4.1). Catalysed by pyruvate dehydrogenase E1 component subunit alpha: pdhA (J1899_08820); pyruvate dehydrogenase E1 component subunit beta: J1899_08825.
2) 2-(alpha-Hydroxyethyl)thiamine diphosphate + Enzyme N6-(lipoyl)lysine <=> [Dihydrolipoyllysine-residue acetyltransferase] S-acetyldihydrolipoyllysine + Thiamin diphosphate (R03270, EC 1.2.4.1). Catalysed by pyruvate dehydrogenase E1 component subunit alpha: pdhA; pyruvate dehydrogenase E1 component subunit beta: J1899_08825.
3) [Dihydrolipoyllysine-residue acetyltransferase] S-acetyldihydrolipoyllysine <=> Acetyl-CoA + Enzyme N6-(dihydrolipoyl)lysine. Acetyl-CoA + Enzyme N6-(dihydrolipoyl)lysine <=> CoA + [Dihydrolipoyllysine-residue acetyltransferase] S-acetyldihydrolipoyllysine (R02569, EC 2.3.1.12). Catalysed by pyruvate dehydrogenase E2 component (dihydrolipoyllysine-residue acetyltransferase): J1899_08830, J1899_17430.
  Alternative to steps 1-3: Pyruvate => Acetyl-CoA. Pyruvate + CoA + NAD+ <=> Acetyl-CoA + CO2 + NADH + H+ (R00209, EC 1.2.1.104). Catalysed by pyruvate dehydrogenase E1 component subunit alpha: pdhA; pyruvate dehydrogenase E1 component subunit beta: J1899_08825; dihydrolipoyl dehydrogenase: lpdA; pyruvate dehydrogenase E2 component (dihydrolipoyllysine-residue acetyltransferase): J1899_08830, J1899_17430. Alternatively: 2 Reduced ferredoxin + Acetyl-CoA + CO2 + 2 H+ <=> 2 Oxidized ferredoxin + Pyruvate + CoA (R01196, EC 1.2.7.11). Catalysed by 2-oxoglutarate/2-oxoacid ferredoxin oxidoreductase subunit alpha: J1899_10080; 2-oxoglutarate/2-oxoacid ferredoxin oxidoreductase subunit beta: J1899_10085.
4) Enzyme N6-(dihydrolipoyl)lysine <=> Enzyme N6-(lipoyl)lysine. Reaction R07618 (lpdA), as in step 3 of module M00011.

[Further reactions]
  Oxaloacetate => Phosphoenolpyruvate. ATP + Oxaloacetate <=> ADP + Phosphoenolpyruvate + CO2 (R00341, EC 4.1.1.49). Catalysed by phosphoenolpyruvate carboxykinase (ATP): pckA (J1899_17545).
  Pyruvate => Oxaloacetate. ATP + Pyruvate + HCO3- <=> ADP + Orthophosphate + Oxaloacetate (R00344, EC 6.4.1.1). Catalysed by pyruvate carboxylase: pyc (J1899_08950).

[Modules complete in this genome]
  Citrate cycle, first carbon oxidation, oxaloacetate => 2-oxoglutarate (M00010)
  Citrate cycle, second carbon oxidation, 2-oxoglutarate => oxaloacetate (M00011)
  Gluconeogenesis, oxaloacetate => fructose-6P (M00003)
  Pyruvate oxidation, pyruvate => acetyl-CoA (M00307)
  Methylcitrate cycle (M00982)
